# Arginine biosynthesis - Flagellimonas ulvae
KEGG pathway fue00220
Organism: Flagellimonas ulvae (Prokaryotes > Bacteria > Bacteroidota > Flagellimonas)
The steps and any description are KEGG's general ones. This genome's genes are matched to them by orthology.
Only part of this genome's gene assignments is listed here.
Class: Metabolism > Amino acid metabolism

[Reactions]
  N-Acetyl-L-glutamate 5-phosphate => N-Acetyl-L-glutamate 5-semialdehyde. N-Acetyl-L-glutamate 5-semialdehyde + Orthophosphate + NADP+ <=> N-Acetyl-L-glutamate 5-phosphate + NADPH + H+ (R03443, EC 1.2.1.38). Catalysed by N-acetyl-gamma-glutamyl-phosphate reductase: argC (ACOKFD_09880).
  L-Glutamine => Carbamoyl phosphate. 2 ATP + L-Glutamine + HCO3- + H2O <=> 2 ADP + Orthophosphate + L-Glutamate + Carbamoyl phosphate (R00575, EC 6.3.5.5). Catalysed by carbamoyl-phosphate synthase large subunit: carB (ACOKFD_05060); carbamoyl-phosphate synthase small subunit: carA (ACOKFD_08305).
  L-Glutamate <=> Ammonia. L-Glutamate + NADP+ + H2O <=> 2-Oxoglutarate + Ammonia + NADPH + H+ (R00248, EC 1.4.1.4). Catalysed by glutamate dehydrogenase (NADP+): gdhA (ACOKFD_11130).
  L-Glutamine => Ammonia. L-Glutamine + H2O <=> L-Glutamate + Ammonia (R00256, EC 6.3.5.5). Catalysed by carbamoyl-phosphate synthase large subunit: carB; carbamoyl-phosphate synthase small subunit: carA.
